Myrip
Organism: Rattus norvegicus (translated from human by orthology)
Evidence: text mining, prediction, high-throughput screens or automatic expansion of pathway diagrams; not curated as such by hand
Identifier: D3ZTL2

Text-mined or predicted regulation:
- Transcription factors without a cited paper, each regulates transcription of Myrip: A0A8I5ZMQ8, Egr1, Esr1, Fos, Mitf, Prdm14, Spi1, Tfap2c, Tp53 [PAZAR, DoRothEA confidence D]; A0A8I6AEB9, A6HID6, A6K0R2, Meis1, Nme2, Runx2, Sox10 [ReMap, DoRothEA confidence D]; Foxa1 [PAZAR, ReMap, DoRothEA confidence B]; Gata2 [ARACNe-GTEx, PAZAR, ReMap, DoRothEA confidence B]